DUMP biosynthesis in Drechmeria coniospora

Class: Pyrimidine metabolism. Proteins placed by automatic annotation (unreviewed entries).

Sub-pathway: dUMP from dCTP (dUTP route)
Step 2 of 2: dUTP diphosphatase (EC 3.6.1.23). Genes: DCS_07534 (A0A151GES7)
  dUTP + H2O = dUMP + diphosphate + H(+) [RHEA:10248]
